Protein biosynthesis > organelle machinery > mitochondrial ribosome biogenesis > mitochondrial ribosome-associated proteins > regulatory protein (PNM1)
Beta vulgaris subsp. vulgaris, MapMan bin assignment (MapMan store resource 534)

Identifier: 17.6.1.4.1
Parent bin: Protein biosynthesis > organelle machinery > mitochondrial ribosome biogenesis > mitochondrial ribosome-associated proteins

Genes assigned to this bin (1):
- bv5_125810_qkha
